Cellular respiration > oxidative phosphorylation > NADH dehydrogenase complex > non-core modules > alpha subcomplex > component NDUFA8
Actinidia chinensis, MapMan bin assignment (PLAZA 5.0)

Identifier: 2.4.1.4.1.7
Parent bin: Cellular respiration > oxidative phosphorylation > NADH dehydrogenase complex > non-core modules > alpha subcomplex

Genes assigned to this bin (4):
Actinidia32378, Actinidia23443, Actinidia00062, Actinidia40204
